Organism: Thauera phenylacetica B4P. Proteins placed by automatic annotation (unreviewed entries).

Member: enoyl-[acyl-carrier-protein] reductase (NADH) (EC 1.3.1.9). Genes: C667_14062 (N6YQ98), C667_14327 (N6ZPC5)
  a 2,3-saturated acyl-[ACP] + NAD(+) = a (2E)-enoyl-[ACP] + NADH + H(+) [RHEA:10240]
Member: beta-ketoacyl-[acyl-carrier-protein] synthase III (EC 2.3.1.180). Genes: fabH (C667_21544, N6ZJ20)
  malonyl-[ACP] + acetyl-CoA + H(+) = 3-oxobutanoyl-[ACP] + CO2 + CoA [RHEA:12080]
Member: 3-oxoacyl-[acyl-carrier-protein] reductase (EC 1.1.1.100). Genes: fabG (C667_09608, N6Z089)
  a (3R)-hydroxyacyl-[ACP] + NADP(+) = a 3-oxoacyl-[ACP] + NADPH + H(+) [RHEA:17397]
Member: beta-ketoacyl-[acyl-carrier-protein] synthase I (EC 2.3.1.41); beta-ketoacyl-[acyl-carrier-protein] synthase II (EC 2.3.1.179). Genes: C667_09618 (N6ZRX8)
  a fatty acyl-[ACP] + malonyl-[ACP] + H(+) = a 3-oxoacyl-[ACP] + holo-[ACP] + CO2 [RHEA:22836]
  (9Z)-hexadecenoyl-[ACP] + malonyl-[ACP] + H(+) = 3-oxo-(11Z)-octadecenoyl-[ACP] + holo-[ACP] + CO2 [RHEA:55040]
Other members. Genes: acpP (C667_09613, N6YSI1), C667_18462 (N6ZTT5)

Pathway: fatty acid biosynthesis (lipid metabolism) in Thauera phenylacetica B4P.
